Pathway: Fatty acid degradation - Ammonifex degensii
KEGG pathway adg00071
Organism: Ammonifex degensii (Prokaryotes > Bacteria > Clostridia > Ammonifex)
Derived from the reference map by orthology, which does not show that the pathway is active here.
Class: Metabolism > Lipid metabolism

Reactions
Hexadecanoic acid <=> Palmitoyl-CoA. ATP + Hexadecanoic acid + CoA <=> AMP + Palmitoyl-CoA + Diphosphate (R01280, EC 6.2.1.3). Catalysed by long-chain-fatty-acid---CoA ligase: Adeg_1597.
Primary alcohol <=> Aldehyde. Primary alcohol + NAD+ <=> Aldehyde + NADH + H+ (R00623, EC 1.1.1.1). Catalysed by alcohol dehydrogenase, propanol-preferring: Adeg_1192.

Modules complete in this genome
beta-Oxidation, acyl-CoA synthesis (M00086)
